Prostaglandin biosynthesis in Junco hyemalis

Class: Lipid metabolism. Proteins placed by automatic annotation (unreviewed entries).

Member: prostaglandin-E synthase (EC 5.3.99.3). Genes: ENSJHYG00000010190.1 (A0A8C5NNN8)
  prostaglandin H2 = prostaglandin E2 [RHEA:12893]
  prostaglandin H2 = (12S)-hydroxy-(5Z,8E,10E)-heptadecatrienoate + malonaldehyde [RHEA:48644]
Member. Genes: ENSJHYG00000015577.1 (A0A8C5JIX7), ENSJHYG00000003649.1 (A0A8C5NJT1)
  (9Z,12Z)-octadecadienoate + AH2 + O2 = (13S)-hydroxy-(9Z,11E)-octadecadienoate + A + H2O [RHEA:75451]
  (9Z,12Z)-octadecadienoate + AH2 + O2 = (13R)-hydroxy-(9Z,11E)-octadecadienoate + A + H2O [RHEA:75455]
  (9Z,12Z)-octadecadienoate + AH2 + O2 = (9R)-hydroxy-(10E,12Z)-octadecadienoate + A + H2O [RHEA:75447]
  (9Z,12Z)-octadecadienoate + AH2 + O2 = (9S)-hydroxy-(10E,12Z)-octadecadienoate + A + H2O [RHEA:75459]
